Cell wall biosynthesis in Methylobacterium radiotolerans JCM 2831
Subsystem of AGORA2 Methylobacterium radiotolerans JCM 2831, a genome-scale metabolic model of Methylobacterium radiotolerans JCM 2831, version 2.01. It holds 35 reactions and 29 genes.
Reactions are grouped by the subsystem they have in other AGORA2 strains.

1. R07384
   CMP + 2 proton + Plasmenylethanolamine ⇌ 1-Alkenyl-2-acylglycerol + CDP-ethanolamine(1-)  (cytoplasm)
   Genes: g.1428.peg.1599

2. Ethanolamine ammonia-lyase, EC 4.3.1.7
   Ethanolamine → Acetaldehyde + Ammonium  (cytoplasm)
   Genes: g.1428.peg.2987 or g.1428.peg.2612 or g.1428.peg.5488

3. Ethanolamine phosphorylase, EC 4.99.1.-
   Ethanolamine + hydrogenphosphate → (2-Aminoethyl)phosphonate + Hydrogen peroxide  (cytoplasm)
   Genes: g.1428.peg.1761

4. glucosamine-1-phosphate N-acetyltransferase, EC 2.3.1.157
   Acetyl-CoA + D-Glucosamine 1-phosphate → N-Acetyl-D-glucosamine 1-phosphate + Coenzyme A + proton  (cytoplasm)
   Genes: 426355.14.2492_5_4.peg

5. glutamine synthetase (uaaAgld), EC 6.3.1.2
   ATP + Ammonium + Undecaprenyl-diphospho-N-acetylmuramoyl-(N-acetylglucosamine)-L-alanyl-D-glutamyl-L-lysyl-D-alanyl-D-alanine → ADP + proton + hydrogenphosphate + Undecaprenyl-diphospho-N-acetylmuramoyl-(N-acetylglucosamine)-L-alanyl-D-glutaminyl-L-lysyl-D-alanyl-D-alanine  (cytoplasm)
   Genes: g.1428.peg.4030 or g.1428.peg.4145

6. Hexadecanoyl(palmitoyl)-glycerol-3-phosphate O-acyltransferase
   Glycerol 3-phosphate + fa6coa,Iso-C16:0 CoA Isohexadecanoyl-CoA ⇌ 1-hexadecanoyl-sn-glycerol 3-phosphate + Coenzyme A  (cytoplasm)
   Genes: g.1428.peg.4952 and g.1428.peg.3532

7. phosphoglucosamine mutase, EC 5.4.2.10
   D-Glucosamine 1-phosphate ⇌ D-Glucosamine 6-phosphate  (cytoplasm)
   Genes: 426355.14.4415_3.peg

8. Stearoyl-glycerol-3-phosphate O-acyltransferase
   Glycerol 3-phosphate + Stearoyl-CoA (n-C18:0CoA) → 1-octadecanoyl-sn-glycerol 3-phosphate + Coenzyme A  (cytoplasm)
   Genes: g.1428.peg.3532 and g.1428.peg.4952

9. Tetradecanoyl-CoA(myristoyl)-glycerol-3-phosphate O-acyltransferase
   Glycerol 3-phosphate + Tetradecanoyl-CoA (n-C14:0CoA) ⇌ 1-tetradecanoyl-sn-glycerol 3-phosphate + Coenzyme A  (cytoplasm)
   Genes: g.1428.peg.4952 and g.1428.peg.3532

10. DTDP-4-Dehydrorhamnose 3, 5-Epimerase, EC 5.1.3.13
   dTDP-4-dehydro-6-deoxy-alpha-D-glucose(2-) → dTDP-4-dehydro-6-deoxy-L-mannose(2-)  (cytoplasm)
   Genes: g.1428.peg.876 or g.1428.peg.1454

11. myristoyl-lipoteichoic acid synthesis (n=24), linked, N-acetylglucosamine substituted, EC 2.7.8.-
   Myristoyllipoteichoic acid (n=24), linked, unsubstituted + 24 UDP-N-acetyl-alpha-D-glucosamine(2-) ⇌ 24 proton + Myristoyllipoteichoic acid (n=24), linked, N-acetyl-D-glucosamine + 24 UDP  (cytoplasm)
   Genes: g.1428.peg.516

12. palmitoyl-lipoteichoic acid synthesis (n=24), linked, N-acetylglucosamine substituted, EC 2.7.8.-
   Palmitoyllipoteichoic acid (n=24), linked, unsubstituted + 24 UDP-N-acetyl-alpha-D-glucosamine(2-) ⇌ 24 proton + Palmitoyllipoteichoic acid (n=24), linked, N-acetyl-D-glucosamine + 24 UDP  (cytoplasm)
   Genes: g.1428.peg.516

13. stearoyl-lipoteichoic acid synthesis (n=24), linked, N-acetylglucosamine substituted, EC 2.7.8.-
   Stearoyllipoteichoic acid (n=24), linked, unsubstituted + 24 UDP-N-acetyl-alpha-D-glucosamine(2-) ⇌ 24 proton + Stearoyllipoteichoic acid (n=24), linked, N-acetyl-D-glucosamine + 24 UDP  (cytoplasm)
   Genes: g.1428.peg.516

14. anteisopentadecanoyl-lipoteichoic acid synthesis (n=24), linked, N-acetylglucosamine substituted, EC 2.7.8.-
   Anteisopentadecanoyllipoteichoic acid (n=24), linked, unsubstituted + 24 UDP-N-acetyl-alpha-D-glucosamine(2-) ⇌ Anteisopentadecanoyllipoteichoic acid (n=24), linked, N-acetyl-D-glucosamine + 24 proton + 24 UDP  (cytoplasm)
   Genes: g.1428.peg.516

15. anteisoheptadecanoyl-lipoteichoic acid synthesis (n=24), linked, N-acetylglucosamine substituted, EC 2.7.8.-
   Anteisoheptadecanoyllipoteichoic acid (n=24), linked, unsubstituted + 24 UDP-N-acetyl-alpha-D-glucosamine(2-) ⇌ Anteisoheptadecanoyllipoteichoic acid (n=24), linked, N-acetyl-D-glucosamine + 24 proton + 24 UDP  (cytoplasm)
   Genes: g.1428.peg.516

16. isotetradecanoyl-lipoteichoic acid synthesis (n=24), linked, N-acetylglucosamine substituted, EC 2.7.8.-
   Isotetradecanoyllipoteichoic acid (n=24), linked, unsubstituted + 24 UDP-N-acetyl-alpha-D-glucosamine(2-) ⇌ 24 proton + Isotetradecanoyllipoteichoic acid (n=24), linked, N-acetyl-D-glucosamine + 24 UDP  (cytoplasm)
   Genes: g.1428.peg.516

17. isopentadecanoyl-lipoteichoic acid synthesis (n=24), linked, N-acetylglucosamine substituted, EC 2.7.8.-
   Isopentadecanoyllipoteichoic acid (n=24), linked, unsubstituted + 24 UDP-N-acetyl-alpha-D-glucosamine(2-) ⇌ 24 proton + Isopentadecanoyllipoteichoic acid (n=24), linked, N-acetyl-D-glucosamine + 24 UDP  (cytoplasm)
   Genes: g.1428.peg.516

18. isohexadecanoyl-lipoteichoic acid synthesis (n=24), linked, N-acetylglucosamine substituted, EC 2.7.8.-
   Isohexadecanoyllipoteichoic acid (n=24), linked, unsubstituted + 24 UDP-N-acetyl-alpha-D-glucosamine(2-) ⇌ 24 proton + Isohexadecanoyllipoteichoic acid (n=24), linked, N-acetyl-D-glucosamine + 24 UDP  (cytoplasm)
   Genes: g.1428.peg.516

19. isoheptadecanoyl-lipoteichoic acid synthesis (n=24), linked, N-acetylglucosamine substituted, EC 2.7.8.-
   Isoheptadecanoyllipoteichoic acid (n=24), linked, unsubstituted + 24 UDP-N-acetyl-alpha-D-glucosamine(2-) ⇌ 24 proton + Isoheptadecanoyllipoteichoic acid (n=24), linked, N-acetyl-D-glucosamine + 24 UDP  (cytoplasm)
   Genes: g.1428.peg.516

20. UDP-N-acetylenolpyruvoylglucosamine reductase, EC 1.1.1.158
   proton + Nicotinamide adenine dinucleotide phosphate - reduced + UDP-N-acetyl-3-O-(1-carboxyvinyl)-D-glucosamine → Nicotinamide adenine dinucleotide phosphate + UDP-N-acetylmuramate  (cytoplasm)
   Genes: g.1428.peg.1875

21. UDP-N-acetylmuramoyl-L-alanine synthetase, EC 6.3.2.8
   L-alanine + ATP + UDP-N-acetylmuramate → ADP + proton + hydrogenphosphate + UDP-N-acetylmuramoyl-L-alanine  (cytoplasm)
   Genes: g.1428.peg.1996

22. UDP-N-acetylmuramoyl-L-alanyl-D-glutamate synthetase, EC 6.3.2.9
   ATP + D-Glutamate + UDP-N-acetylmuramoyl-L-alanine → ADP + proton + hydrogenphosphate + UDP-N-acetylmuramoyl-L-alanyl-D-glutamate  (cytoplasm)
   Genes: g.1428.peg.1051

23. UDP-N-acetylmuramoyl-L-alanyl-D-glutamyl-meso-2,6-diaminopimelate synthetase, EC 6.3.2.13
   meso-2,6-Diaminoheptanedioate + ATP + UDP-N-acetylmuramoyl-L-alanyl-D-glutamate → ADP + proton + hydrogenphosphate + UDP-N-acetylmuramoyl-L-alanyl-D-gamma-glutamyl-meso-2,6-diaminopimelate  (cytoplasm)
   Genes: g.1428.peg.1587

24. UDP-N-acetylmuramoyl-L-alanyl-D-glutamyl-meso-2,6-diaminopimeloyl-D-alanyl-D-alanine synthetase, EC 6.3.2.15
   D-Alanyl-D-alanine + ATP + UDP-N-acetylmuramoyl-L-alanyl-D-gamma-glutamyl-meso-2,6-diaminopimelate → ADP + proton + hydrogenphosphate + UDP-N-acetylmuramoyl-L-alanyl-D-glutamyl-meso-2,6-diaminopimeloyl-D-alanyl-D-alanine  (cytoplasm)

25. phospho-N-acetylmuramoyl-pentapeptide-transferase (meso-2,6-diaminopimelate), EC 2.7.8.13
   Undecaprenyl phosphate + UDP-N-acetylmuramoyl-L-alanyl-D-glutamyl-meso-2,6-diaminopimeloyl-D-alanyl-D-alanine → Undecaprenyl-diphospho-N-acetylmuramoyl-L-alanyl-D-glutamyl-meso-2,6-diaminopimeloyl-D-alanyl-D-alanine + UMP  (cytoplasm)
   Genes: g.1428.peg.1599

26. UDP-N-acetylglucosamine-N-acetylmuramyl-(pentapeptide)pyrophosphoryl-undecaprenol N-acetylglucosamine transferase, EC 2.4.1.227
   UDP-N-acetyl-alpha-D-glucosamine(2-) + Undecaprenyl-diphospho-N-acetylmuramoyl-L-alanyl-D-glutamyl-meso-2,6-diaminopimeloyl-D-alanyl-D-alanine → proton + Undecaprenyl-diphospho-N-acetylmuramoyl-(N-acetylglucosamine)-L-ala-D-glu-meso-2,6-diaminopimeloyl-D-ala-D-ala + UDP  (cytoplasm)
   Genes: g.1428.peg.1023

27. glutamine synthetase (uaagmda), EC 6.3.1.2
   ATP + Ammonium + Undecaprenyl-diphospho-N-acetylmuramoyl-(N-acetylglucosamine)-L-ala-D-glu-meso-2,6-diaminopimeloyl-D-ala-D-ala → ADP + proton + hydrogenphosphate + Undecaprenyl-diphospho-N-acetylmuramoyl-(N-acetylglucosamine)-L-alanyl-D-glutaminyl-meso-2,6-diaminopimeloyl-D-alanyl-D-alanine  (cytoplasm)
   Genes: g.1428.peg.4145 or g.1428.peg.4030

28. Peptidoglycan subunit synthesis
   Peptidoglycan polymer (n-1 subunits) + proton + Undecaprenyl-diphospho-N-acetylmuramoyl-(N-acetylglucosamine)-L-ala-D-glu-meso-2,6-diaminopimeloyl-D-ala-D-ala → Peptidoglycan polymer (n subunits) + Carbon dioxide + Undecaprenyl diphosphate  (cytoplasm)
   Genes: g.1428.peg.2844 or g.1428.peg.3440 or g.1428.peg.6142 or g.1428.peg.2031 or g.1428.peg.2407 or g.1428.peg.6329

29. undecaprenyl-diphosphatase, EC 3.6.1.27
   Water + Undecaprenyl diphosphate → proton + hydrogenphosphate + Undecaprenyl phosphate  (cytoplasm)
   Genes: g.1428.peg.2463

30. UDP-N-acetylglucosamine:undecaprenylphosphate N-acetylglucosamine -1-phosphate transferase, EC 2.7.8.33
   UDP-N-acetyl-alpha-D-glucosamine(2-) + Undecaprenyl phosphate → UMP + Undecaprenyl diphospho N-acetyl-glucosamine  (cytoplasm)
   Genes: g.1428.peg.516

31. phospho-N-acetylmuramoyl-pentapeptide-transferase (gamma-glutamate), EC 2.7.8.13
   UDP-N-acetylmuramoyl-L-alanyl-gamma-D-glutamyl-L-lysyl-D-alanyl-D-alanine + Undecaprenyl phosphate → Undecaprenyl-diphospho-N-acetylmuramoyl-L-alanyl-gamma-D-glutamyl-L-lysyl-D-alanyl-D-alanine + UMP  (cytoplasm)
   Genes: g.1428.peg.1599

32. UDP-N-acetylglucosamine-N-acetylmuramyl-(pentapeptide)pyrophosphoryl-undecaprenol N-acetylglucosamine transferase, EC 2.4.1.227
   Undecaprenyl-diphospho-N-acetylmuramoyl-L-alanyl-gamma-D-glutamyl-L-lysyl-D-alanyl-D-alanine + UDP-N-acetyl-alpha-D-glucosamine(2-) → proton + Undecaprenyl-diphospho-N-acetylmuramoyl-(N-acetylglucosamine)-L-alanyl-gamma-D-glutamyl-L-lysyl-D-alanyl-D-alanine + UDP  (cytoplasm)
   Genes: g.1428.peg.1023

33. glutamine synthetase (uaaGgla), EC 6.3.1.2
   ATP + Ammonium + Undecaprenyl-diphospho-N-acetylmuramoyl-(N-acetylglucosamine)-L-alanyl-gamma-D-glutamyl-L-lysyl-D-alanyl-D-alanine → ADP + proton + hydrogenphosphate + Undecaprenyl-diphospho-N-acetylmuramoyl-(N-acetylglucosamine)-L-alanyl-D-isoglutaminyl-L-lysyl-D-alanyl-D-alanine  (cytoplasm)
   Genes: g.1428.peg.4030 or g.1428.peg.4145

34. Undecaprenyl diphosphate synthase, EC 2.5.1.31
   Farnesyl diphosphate + 8 Isopentenyl diphosphate → 8 Diphosphate + Undecaprenyl diphosphate  (cytoplasm)
   Genes: g.1428.peg.6168

35. URFGTT, EC 2.1.1.-
   2-Octaprenyl-6-methoxy-1,4-benzoquinone + S-Adenosyl-L-methionine → 2-Octaprenyl-3-methyl-6-methoxy-1,4-benzoquinone + S-Adenosyl-L-homocysteine + proton  (cytoplasm)
   Genes: 426355.14.2179_13.peg or 426355.14.2735_13.peg

Genes: g.1428.peg.516, g.1428.peg.1599, g.1428.peg.2987, g.1428.peg.2612, g.1428.peg.5488, g.1428.peg.1761, 426355.14.2492_5_4.peg, g.1428.peg.4030, g.1428.peg.4145, g.1428.peg.4952, g.1428.peg.3532, g.1428.peg.2844, g.1428.peg.3440, g.1428.peg.6142, g.1428.peg.2031, g.1428.peg.2407, g.1428.peg.6329, 426355.14.4415_3.peg, g.1428.peg.876, g.1428.peg.1454, g.1428.peg.1587, g.1428.peg.1023, g.1428.peg.1051, g.1428.peg.1996, g.1428.peg.1875, g.1428.peg.2463, g.1428.peg.6168, 426355.14.2179_13.peg, 426355.14.2735_13.peg